Regulon: DCAR_023678 targets
Species: Daucus carota
Database: PlantRegMap
Method: promoter scan with the factor's binding motif, no further support

Genes with the motif in their promoter (407):
DCAR_000508, DCAR_000608, DCAR_000666, DCAR_000693, DCAR_000940, DCAR_000946, DCAR_001014, DCAR_001078, DCAR_001082, DCAR_001098, DCAR_001134, DCAR_001324, DCAR_001331, DCAR_001390, DCAR_001440, DCAR_001492, DCAR_001500, DCAR_001602, DCAR_001660, DCAR_001730, DCAR_001752, DCAR_001770, DCAR_001793, DCAR_001835, DCAR_001850,
DCAR_001886, DCAR_001887, DCAR_001956, DCAR_001968, DCAR_002033, DCAR_002079, DCAR_002227, DCAR_002291, DCAR_002292, DCAR_002460, DCAR_002717, DCAR_002758, DCAR_002798, DCAR_002823, DCAR_002866, DCAR_002939, DCAR_003282, DCAR_003640, DCAR_003656, DCAR_003820, DCAR_003865, DCAR_003995, DCAR_004076, DCAR_004623, DCAR_004643,
DCAR_004656, DCAR_004693, DCAR_004721, DCAR_004844, DCAR_004869, DCAR_004957, DCAR_005192, DCAR_005226, DCAR_005334, DCAR_005393, DCAR_005446, DCAR_005537, DCAR_005630, DCAR_005682, DCAR_005737, DCAR_005785, DCAR_005846, DCAR_005857, DCAR_005889, DCAR_005969, DCAR_006132, DCAR_006161, DCAR_006202, DCAR_006218, DCAR_006313,
DCAR_006357, DCAR_006461, DCAR_006671, DCAR_006746, DCAR_006874, DCAR_006921, DCAR_006930, DCAR_006943, DCAR_007042, DCAR_007206, DCAR_007362, DCAR_007705, DCAR_007747, DCAR_007807, DCAR_007861, DCAR_007999, DCAR_008045, DCAR_008201, DCAR_008254, DCAR_008522, DCAR_008536, DCAR_008554, DCAR_008689, DCAR_008803, DCAR_008804,
DCAR_008832, DCAR_008833, DCAR_008835, DCAR_008837, DCAR_008896, DCAR_008961, DCAR_009098, DCAR_009300, DCAR_009330, DCAR_009365, DCAR_009398, DCAR_009492, DCAR_009570, DCAR_009995, DCAR_010066, DCAR_010151, DCAR_010171, DCAR_010438, DCAR_010503, DCAR_010505, DCAR_010522, DCAR_010546, DCAR_010623, DCAR_010720, DCAR_010790,
DCAR_011046, DCAR_011066, DCAR_011148, DCAR_011234, DCAR_011448, DCAR_011647, DCAR_011648, DCAR_011862, DCAR_011925, DCAR_012019, DCAR_012064, DCAR_012071, DCAR_012073, DCAR_012092, DCAR_012105, DCAR_012123, DCAR_012214, DCAR_012341, DCAR_012447, DCAR_012541, DCAR_012605, DCAR_012812, DCAR_012853, DCAR_012879, DCAR_012890,
DCAR_012966, DCAR_013003, DCAR_013097, DCAR_013190, DCAR_013298, DCAR_013436, DCAR_013441, DCAR_013507, DCAR_013602, DCAR_013700, DCAR_013779, DCAR_013883, DCAR_013885, DCAR_014026, DCAR_014029, DCAR_014144, DCAR_014267, DCAR_014360, DCAR_014365, DCAR_014526, DCAR_014739, DCAR_014795, DCAR_015081, DCAR_015096, DCAR_015342,
DCAR_015351, DCAR_015401, DCAR_015476, DCAR_015484, DCAR_015512, DCAR_015541, DCAR_015687, DCAR_015741, DCAR_015814, DCAR_015825, DCAR_015876, DCAR_015893, DCAR_015907, DCAR_016021, DCAR_016041, DCAR_016042, DCAR_016115, DCAR_016242, DCAR_016256, DCAR_016307, DCAR_016308, DCAR_016309, DCAR_016392, DCAR_016393, DCAR_016476,
DCAR_016522, DCAR_016669, DCAR_016792, DCAR_016799, DCAR_016801, DCAR_016803, DCAR_016808, DCAR_016827, DCAR_016914, DCAR_016943, DCAR_016977, DCAR_017018, DCAR_017269, DCAR_017298, DCAR_017469, DCAR_017807, DCAR_017879, DCAR_018030, DCAR_018081, DCAR_018122, DCAR_018368, DCAR_018442, DCAR_018511, DCAR_018557, DCAR_018631,
DCAR_018690, DCAR_018745, DCAR_018751, DCAR_018787, DCAR_019053, DCAR_019055, DCAR_019344, DCAR_019389, DCAR_019403, DCAR_019495, DCAR_019500, DCAR_019558, DCAR_019617, DCAR_019643, DCAR_019690, DCAR_019705, DCAR_019719, DCAR_019845, DCAR_019872, DCAR_019954, DCAR_019975, DCAR_020089, DCAR_020176, DCAR_020202, DCAR_020208,
DCAR_020286, DCAR_020482, DCAR_020533, DCAR_020556, DCAR_020655, DCAR_020788, DCAR_020976, DCAR_021064, DCAR_021138, DCAR_021139, DCAR_021183, DCAR_021208, DCAR_021246, DCAR_021258, DCAR_021271, DCAR_021282, DCAR_021293, DCAR_021366, DCAR_021375, DCAR_021512, DCAR_021514, DCAR_021516, DCAR_021521, DCAR_021549, DCAR_021568,
DCAR_022065, DCAR_022095, DCAR_022262, DCAR_022321, DCAR_022379, DCAR_022417, DCAR_022548, DCAR_022631, DCAR_022898, DCAR_023149, DCAR_023278, DCAR_023422, DCAR_023563, DCAR_023680, DCAR_023718, DCAR_023749, DCAR_023751, DCAR_023967, DCAR_024146, DCAR_024257, DCAR_024289, DCAR_024429, DCAR_024561, DCAR_024730, DCAR_024779,
DCAR_025067, DCAR_025237, DCAR_025274, DCAR_025346, DCAR_025403, DCAR_025465, DCAR_025531, DCAR_025602, DCAR_025605, DCAR_025679, DCAR_025870, DCAR_025938, DCAR_026103, DCAR_026132, DCAR_026141, DCAR_026245, DCAR_026329, DCAR_026360, DCAR_026491, DCAR_026610, DCAR_026664, DCAR_026677, DCAR_026723, DCAR_026848, DCAR_026873,
DCAR_027065, DCAR_027081, DCAR_027142, DCAR_027186, DCAR_027600, DCAR_027624, DCAR_027697, DCAR_027812, DCAR_027817, DCAR_027827, DCAR_027924, DCAR_027933, DCAR_027935, DCAR_028023, DCAR_028129, DCAR_028298, DCAR_028336, DCAR_028452, DCAR_028525, DCAR_028583, DCAR_028706, DCAR_028834, DCAR_028899, DCAR_028917, DCAR_029053,
DCAR_029084, DCAR_029089, DCAR_029091, DCAR_029107, DCAR_029246, DCAR_029247, DCAR_029250, DCAR_029312, DCAR_029472, DCAR_029508, DCAR_029683, DCAR_029750, DCAR_029753, DCAR_030254, DCAR_030263, DCAR_030266, DCAR_030268, DCAR_030269, DCAR_030401, DCAR_030402, DCAR_030497, DCAR_030505, DCAR_030506, DCAR_030958, DCAR_030999,
DCAR_031003, DCAR_031053, DCAR_031237, DCAR_031290, DCAR_031312, DCAR_031347, DCAR_031359, DCAR_031401, DCAR_031410, DCAR_031465, DCAR_031472, DCAR_031519, DCAR_031521, DCAR_031533, DCAR_031647, DCAR_031654, DCAR_031740, DCAR_031810, DCAR_031818, DCAR_031974, DCAR_032159, DCAR_032202, DCAR_032260, DCAR_032276, DCAR_032299,
DCAR_032350, DCAR_032366, DCAR_032421, DCAR_032454, DCAR_032456, DCAR_032457, DCAR_032543
